One subsystem of EMBL GEMs Tatumella citrea DSM 13699, a genome-scale metabolic model of Tatumella citrea DSM 13699: 43 reactions and 47 genes.
The model file names no subsystems; reactions are grouped by the subsystem or pathway that their identifiers have in BiGG, VMH, KEGG or MetaCyc, so a group may be only a fragment of its pathway.

1. Acetylornithine deacetylase, EC 3.5.1.16
   N2-Acetyl-L-ornithine + H2O → Acetate + Ornithine  (cytosol)
   Genes: WP_087487053.1 or WP_087489616.1 or WP_087490110.1

2. Ornithine carbamoyltransferase, EC 2.1.3.3
   Carbamoyl phosphate + Ornithine ⇌ L-Citrulline + H+ + Phosphate  (cytosol)
   Genes: WP_087486948.1

3. Argininosuccinate synthase, EC 6.3.4.5
   L-Aspartate + ATP + L-Citrulline → AMP + N(omega)-(L-Arginino)succinate + H+ + Diphosphate  (cytosol)
   Genes: WP_087490106.1 or WP_087490107.1

4. Argininosuccinate lyase, EC 4.3.2.1
   N(omega)-(L-Arginino)succinate ⇌ L-Arginine + Fumarate  (cytosol)
   Genes: WP_087488837.1 or WP_087490106.1

5. Arginine decarboxylase, EC 4.1.1.19
   L-Arginine + H+ → Agmatine + CO2  (cytosol)
   Genes: WP_087487413.1 or WP_087487514.1

6. Agmatinase, EC 3.5.3.11
   Agmatine + H2O → Putrescine + Urea  (cytosol)
   Genes: WP_087487414.1

7. Putrescine Transaminase, EC 2.6.1.82
   2-Oxoglutarate + Putrescine → 4-Aminobutanal + L-Glutamate  (cytosol)

8. Aminobutyraldehyde dehydrogenase, EC 1.2.1.3
   4-Aminobutanal + H2O + NAD+ → 4-Aminobutanoate + 2 H+ + NADH  (cytosol)
   Genes: WP_087488361.1 or WP_087489163.1

9. 4-aminobutyrate transaminase, EC 2.6.1.19
   4-Aminobutanoate + 2-Oxoglutarate → L-Glutamate + Succinic semialdehyde  (cytosol)
   Genes: WP_087489619.1

10. N-acetylglutamate synthase, EC 2.3.1.1
   Acetyl-CoA + L-Glutamate → N-Acetyl-L-glutamate + CoA + H+  (cytosol)
   Genes: WP_087487511.1

11. Acetylglutamate kinase, EC 2.7.2.8
   N-Acetyl-L-glutamate + ATP → N-Acetyl-L-glutamyl 5-phosphate + ADP  (cytosol)
   Genes: WP_087490108.1

12. N-acetyl-g-glutamyl-phosphate reductase, EC 1.2.1.38
   N-Acetyl-L-glutamate 5-semialdehyde + NADP+ + Phosphate ⇌ N-Acetyl-L-glutamyl 5-phosphate + H+ + NADPH  (cytosol)
   Genes: WP_087490109.1

13. Acetylornithine transaminase, EC 2.6.1.11
   N2-Acetyl-L-ornithine + 2-Oxoglutarate ⇌ N-Acetyl-L-glutamate 5-semialdehyde + L-Glutamate  (cytosol)
   Genes: WP_087486805.1 or WP_087488165.1

14. N-acetylornithine deacetylase
   N-Acetyl-L-glutamate 5-semialdehyde + H2O → Acetate + L-Glutamate 5-semialdehyde  (cytosol)
   Genes: WP_087489616.1 or WP_087490110.1

15. L-glutamate 5-semialdehyde dehydratase (spontaneous)
   L-Glutamate 5-semialdehyde → 1-Pyrroline-5-carboxylate + H+ + H2O  (cytosol)
   Genes: none (spontaneous)

16. 1-pyrroline-5-carboxylate dehydrogenase, EC 1.5.1.12
   1-Pyrroline-5-carboxylate + 2 H2O + NAD+ → L-Glutamate + H+ + NADH  (cytosol)
   Genes: WP_087490469.1

17. Glutamate 5-kinase, EC 2.7.2.11
   ATP + L-Glutamate → ADP + L-Glutamate 5-phosphate  (cytosol)
   Genes: WP_087490542.1

18. Glutamate-5-semialdehyde dehydrogenase, EC 1.2.1.41
   L-Glutamate 5-phosphate + H+ + NADPH → L-Glutamate 5-semialdehyde + NADP+ + Phosphate  (cytosol)
   Genes: WP_087489391.1

19. 2-keto-4-methylthiobutyrate transamination, EC 2.6.1.5, 2.6.1.57
   L-Glutamate + 2-keto-4-methylthiobutyrate → 2-Oxoglutarate + L-Methionine  (cytosol)
   Genes: WP_087487147.1 or WP_087490583.1

20. Succinylornithine transaminase, EC 2.6.1.81
   2-Oxoglutarate + N2-Succinyl-L-ornithine → L-Glutamate + N2-Succinyl-L-glutamate 5-semialdehyde  (cytosol)
   Genes: WP_087486805.1 or WP_087488165.1 or WP_087490429.1

21. Succinylglutamic semialdehyde dehydrogenase, EC 1.2.1.71
   H2O + NAD+ + N2-Succinyl-L-glutamate 5-semialdehyde → 2 H+ + NADH + N2-Succinyl-L-glutamate  (cytosol)
   Genes: WP_087488167.1

22. Succinylglutamate desuccinylase, EC 3.5.1.96
   H2O + N2-Succinyl-L-glutamate → L-Glutamate + Succinate  (cytosol)
   Genes: WP_087488168.1

23. Pyrroline-5-carboxylate reductase, EC 1.5.1.2
   1-Pyrroline-5-carboxylate + 2 H+ + NADPH → NADP+ + L-Proline  (cytosol)
   Genes: WP_087487598.1

24. Proline dehydrogenase, EC 1.5.99.8
   FAD + L-Proline → 1-Pyrroline-5-carboxylate + FADH2 + H+  (cytosol)
   Genes: WP_087490469.1

25. Gamma-hydroxybutyrate dehydrogenase (NADH), EC 1.1.1.61
   H+ + NADH + Succinic semialdehyde ⇌ Gamma-hydroxybutyrate + NAD+  (cytosol)

26. Succinate-semialdehyde dehydrogenase (NAD), EC 1.2.1.24
   H2O + NAD+ + Succinic semialdehyde → 2 H+ + NADH + Succinate  (cytosol)
   Genes: WP_087488766.1 or WP_087488873.1 or WP_087489621.1

27. Succinate-semialdehyde dehydrogenase (NADP), EC 1.2.1.79
   H2O + NADP+ + Succinic semialdehyde → 2 H+ + NADPH + Succinate  (cytosol)
   Genes: WP_087488766.1 or WP_087488873.1 or WP_087489621.1 or WP_087490034.1

28. Spermidine synthase, EC 2.5.1.16
   S-Adenosylmethioninamine + Putrescine → 5-Methylthioadenosine + H+ + Spermidine  (cytosol)
   Genes: WP_087489483.1

29. Methylthioadenosine nucleosidase, EC 3.2.2.9
   5-Methylthioadenosine + H2O → 5-Methylthio-D-ribose + Adenine  (cytosol)
   Genes: WP_087489464.1

30. 5-methylthioribose kinase, EC 2.7.1.100
   5-Methylthio-D-ribose + ATP → ADP + H+ + 5-Methylthio-5-deoxy-D-ribose 1-phosphate  (cytosol)
   Genes: WP_087489400.1

31. 5-methylthioribose-1-phosphate isomerase, EC 5.3.1.23
   5-Methylthio-5-deoxy-D-ribose 1-phosphate ⇌ 5-Methylthio-5-deoxy-D-ribulose 1-phosphate  (cytosol)
   Genes: WP_087489401.1

32. 5-Methylthio-5-deoxy-D-ribulose 1-phosphate dehydratase, EC 4.2.1.109
   5-Methylthio-5-deoxy-D-ribulose 1-phosphate → H2O + 2,3-diketo-5-methylthio-1-phosphopentane  (cytosol)
   Genes: WP_087490020.1

33. 2,3-diketo-5-methylthio-1-phosphopentane degradation reaction
   H2O + O2 + 2,3-diketo-5-methylthio-1-phosphopentane → Formate + 2 H+ + Phosphate + 2-keto-4-methylthiobutyrate  (cytosol)

34. Glutathionylspermidine synthetase, EC 6.3.1.8, 6.3.1.9
   ATP + Reduced glutathione + Spermidine → ADP + Glutathionylspermidine + H+ + Phosphate  (cytosol)
   Genes: WP_087488083.1

35. Glutathionylspermidine amidase, EC 3.5.1.-, 3.5.1.78
   Glutathionylspermidine + H2O → Reduced glutathione + Spermidine  (cytosol)
   Genes: WP_087488083.1

36. Arginine succinyltransferase, EC 2.3.1.109
   L-Arginine + Succinyl-CoA → CoA + H+ + N2-Succinyl-L-arginine  (cytosol)
   Genes: WP_087488166.1

37. Succinylarginine dihydrolase, EC 3.5.3.23
   2 H+ + 2 H2O + N2-Succinyl-L-arginine → CO2 + 2 Ammonium + N2-Succinyl-L-ornithine  (cytosol)
   Genes: WP_087488165.1 or WP_087490429.1

38. Ornithine cyclodeaminase, EC 4.3.1.12
   Ornithine → Ammonium + L-Proline  (cytosol)
   Genes: WP_087488772.1

39. Ornithine Decarboxylase, EC 4.1.1.17
   H+ + Ornithine → CO2 + Putrescine  (cytosol)
   Genes: WP_087487397.1

40. Adenosylmethionine decarboxylase, EC 4.1.1.50
   S-Adenosyl-L-methionine + H+ → S-Adenosylmethioninamine + CO2  (cytosol)
   Genes: WP_087489484.1

41. Aminopeptidase (pro-gly)
   H2O + L-Prolinylglycine → Glycine + L-Proline  (cytosol)
   Genes: WP_087486968.1 or WP_087487899.1 or WP_087489289.1 or WP_087489394.1

42. Arginine decarboxylase, EC 4.1.1.19
   L-Arginine + H+ → Agmatine + CO2  (periplasm)
   Genes: WP_087487413.1

43. Carbamoyl-phosphate synthase (glutamine-hydrolysing), EC 6.3.5.5
   2 ATP + L-Glutamine + H2O + Bicarbonate → 2 ADP + Carbamoyl phosphate + L-Glutamate + 2 H+ + Phosphate  (cytosol)
   Genes: WP_087489546.1 or WP_087490557.1 or (WP_087489546.1 and WP_087490557.1)

Subsystem: Arginine and proline metabolism